MapMan bin: RNA processing > messenger ribonucleoparticle (mRNP) export > TREX/THO mRNP trafficking complex > mRNA export adaptor activities
Species: Arabidopsis thaliana
Database: MapMan bin assignment (PLAZA 5.0)
Identifier: 16.10.1.2
Parent bin: RNA processing > messenger ribonucleoparticle (mRNP) export > TREX/THO mRNP trafficking complex
Child terms with annotated genes: RNA processing > messenger ribonucleoparticle (mRNP) export > TREX/THO mRNP trafficking complex > mRNA export adaptor activities > mRNA-binding adaptor (ALY/Tho4) (4); RNA processing > messenger ribonucleoparticle (mRNP) export > TREX/THO mRNP trafficking complex > mRNA export adaptor activities > UAP56-associated factor (UIEF) (2)

RNA processing > messenger ribonucleoparticle (mRNP) export > TREX/THO mRNP trafficking complex > mRNA export adaptor activities > mRNA-binding adaptor (ALY/Tho4) (4):
ALY4 AT1G66260 AT5G02530 AT5G59950

RNA processing > messenger ribonucleoparticle (mRNP) export > TREX/THO mRNP trafficking complex > mRNA export adaptor activities > UAP56-associated factor (UIEF) (2):
- AT4G10970 (ribosome maturation factor)
- AT4G23910 (uncharacterized protein)
